L-proline degradation into L-glutamate in Aureimonas jatrophae

Class: Amino-acid degradation. Proteins placed by automatic annotation (unreviewed entries).

Sub-pathway: L-glutamate from L-proline
Step 2 of 2: L-glutamate gamma-semialdehyde dehydrogenase (EC 1.2.1.88); proline dehydrogenase (EC 1.5.5.2). Genes: SAMN05192530_102101 (A0A1H0ELP2)
  L-glutamate 5-semialdehyde + NAD(+) + H2O = L-glutamate + NADH + 2 H(+) [RHEA:30235]
  L-proline + a quinone = (S)-1-pyrroline-5-carboxylate + a quinol + H(+) [RHEA:23784]
